EMBL GEMs Legionella londiniensis ATCC 49505: Reactions with no subsystem
Organism: Legionella londiniensis ATCC 49505
19 reactions and 9 genes.

1. 3 hydroxyacyl CoA dehydratase  3 hydroxydodecanoyl CoA
   (S)-3-Hydroxydodecanoyl-CoA <=> H2O + Trans Dodec 2 enoyl CoA  (cytosol)

2. Glutaredoxin reductase, EC 1.8.4.2
   Glutaredoxin (oxidized) + 2 Reduced glutathione => Glutaredoxin (reduced) + Oxidized glutathione  (cytosol)
   Genes: WP_058529107.1

3. SCYSSL
   2 Reduced glutathione + S-Sulfo-L-cysteine <=> L-Cysteine + Oxidized glutathione + H+ + Sulfite  (cytosol)

4. Biomass reaction
   0.000215957 10-Formyltetrahydrofolate + 0.497466 L-Alanine + 0.000215957 S-Adenosyl-L-methionine + 0.286451 L-Arginine + 0.233442 L-Asparagine + 0.233442 L-Aspartate + 52.4155 ATP + 0.00504062 Calcium + 0.00504062 Chloride + 0.000557809 CoA + 9.68419e-05 Co2+ + 0.129292 CTP + 0.000686609 Cu2+ + 0.0886878 L-Cysteine + 0.0253397 DATP + 0.0261638 DCTP + 0.0261638 DGTP + 0.0253397 DTTP + 0.000215957 FAD + 0.00650293 Fe2+ + 0.00756142 Fe3+ + 0.254849 L-Glutamine + 0.254849 L-Glutamate + 0.59329 Glycine + 0.208303 GTP + 47.0666 H2O + 0.0917461 L-Histidine + 0.281354 L-Isoleucine + 0.189029 Potassium + 0.436303 L-Leucine + 0.332324 L-Lysine + 0.148832 L-Methionine + 0.00840103 Magnesium + 0.000215957 5,10-Methylenetetrahydrofolate + 0.000669178 Mn2+ + 9.68419e-05 Menaquinol 8 + 0.00177318 NAD+ + 0.000432883 NADP+ + 0.179414 L-Phenylalanine + 0.214074 L-Proline + 0.000215957 Pyridoxal 5'-phosphate + 0.000215957 Riboflavin + 0.208977 L-Serine + 0.004201 Sulfate + 0.000215957 5,6,7,8-Tetrahydrofolate + 0.000215957 Thiamine diphosphate + 0.245675 L-Threonine + 0.0550478 L-Tryptophan + 0.133541 L-Tyrosine + 0.0968419 Undecaprenyl-diphospho-N-acetylmuramoyl-(N-acetylglucosamine)-L-ala-D-glu-meso-2,6-diaminopimeloyl-D-ala-D-ala + 0.139553 UTP + 0.409798 L-Valine + 0.000330231 Zinc => 52.2462 ADP + 52.2462 H+ + 52.242 Phosphate + 0.749462 Diphosphate  (cytosol)

5. Glutathione peroxidase
   Oxidized glutathione + 2 H2O <=> 2 Reduced glutathione + Hydrogen peroxide  (extracellular space)
   Genes: WP_058529755.1

6. 3 hydroxyacyl CoA dehydrogenase  acetoacetyl CoA
   Acetoacetyl-CoA + H+ + NADH <=> NAD+ + S 3 Hydroxybutyryl CoA  (cytosol)
   Genes: WP_058529343.1

7. 3 hydroxyacyl CoA dehydratase  3 hydroxybutanoyl CoA
   S 3 Hydroxybutyryl CoA <=> Crotonoyl-CoA + H2O  (cytosol)

8. IMP cyclohydrolase, EC 3.5.4.10
   5-Formamido-1-(5-phospho-D-ribosyl)imidazole-4-carboxamide => H2O + IMP  (cytosol)
   Genes: WP_058528461.1

9. 3-ketoacyl-CoA thiolase, EC 2.3.1.9
   3-Oxohexanoyl-CoA + CoA => Acetyl-CoA + Butanoyl-CoA  (cytosol)
   Genes: WP_058529234.1 or WP_058529328.1

10. Hydroxymethylglutaryl CoA synthase (ir), EC 2.3.3.10
   Acetoacetyl-CoA + Acetyl-CoA + H2O => CoA + H+ + Hydroxymethylglutaryl CoA  (cytosol)

11. Hydroxymethylglutaryl CoA reductase (ir), EC 1.1.1.34
   2 H+ + 2 NADPH + Hydroxymethylglutaryl CoA => CoA + 2 NADP+ + R Mevalonate  (cytosol)
   Genes: WP_058529126.1

12. 3-ketoacyl-CoA thiolase, EC 2.3.1.9
   3-Oxooctanoyl-CoA + CoA => Acetyl-CoA + Hexanoyl-CoA (n-C6:0CoA)  (cytosol)
   Genes: WP_058529234.1

13. 3-ketoacyl-CoA thiolase, EC 2.3.1.9
   3-Oxodecanoyl-CoA + CoA => Acetyl-CoA + Octanoyl-CoA (n-C8:0CoA)  (cytosol)
   Genes: WP_058529234.1

14. 3-ketoacyl-CoA thiolase, EC 2.3.1.9
   3-Oxododecanoyl-CoA + CoA => Acetyl-CoA + Decanoyl-CoA (n-C10:0CoA)  (cytosol)
   Genes: WP_058529234.1

15. 3-ketoacyl-CoA thiolase, EC 2.3.1.9
   3-Oxotetradecanoyl-CoA + CoA => Acetyl-CoA + Dodecanoyl-CoA (n-C12:0CoA)  (cytosol)
   Genes: WP_058529234.1

16. 3-ketoacyl-CoA thiolase, EC 2.3.1.9
   3-Oxohexadecanoyl-CoA + CoA => Acetyl-CoA + Tetradecanoyl-CoA (n-C14:0CoA)  (cytosol)
   Genes: WP_058529234.1

17. Nicotinate phosphoribosyltransferase
   Nicotinate D-ribonucleotide + Diphosphate <=> H+ + Nicotinate + 5-Phospho-alpha-D-ribose 1-diphosphate  (cytosol)
   Genes: WP_058528783.1

18. OP4ENH3, EC 4.2.1.80
   H2O + 2-Oxopent-4-enoate => 4-Hydroxy-2-oxopentanoate  (cytosol)

19. Phosphoglycerate mutase, EC 5.4.2.12
   3-Phospho-D-glycerate <=> D-Glycerate 2-phosphate  (cytosol)
   Genes: WP_058529401.1

Genes: WP_058529107.1, WP_058529755.1, WP_058529343.1, WP_058529126.1, WP_058528461.1, WP_058529234.1, WP_058529328.1, WP_058528783.1, WP_058529401.1